Organism: Eisenbergiella massiliensis. Proteins placed by automatic annotation (unreviewed entries).

Sub-pathway: D-ribose 5-phosphate from D-ribulose 5-phosphate (non-oxidative stage)
Step 1 of 1: ribose-5-phosphate isomerase (EC 5.3.1.6). Genes: rpiA (DXC51_22745, A0A3E3HYA6)
  aldehydo-D-ribose 5-phosphate = D-ribulose 5-phosphate [RHEA:14657]

Sub-pathway: D-ribulose 5-phosphate from D-glucose 6-phosphate (oxidative stage)
Step 1 of 3: glucose-6-phosphate dehydrogenase (NADP(+)) (EC 1.1.1.49); glucose-6-phosphate dehydrogenase [NAD(P)(+)] (EC 1.1.1.363). Genes: zwf (DXC51_00545, A0A3E3IDT6)
  D-glucose 6-phosphate + NADP(+) = 6-phospho-D-glucono-1,5-lactone + NADPH + H(+) [RHEA:15841]
Step 3 of 3: phosphogluconate dehydrogenase (NADP(+)-dependent, decarboxylating) (EC 1.1.1.44). Genes: DXC51_00540 (A0A3E3ICR0)
  6-phospho-D-gluconate + NADP(+) = D-ribulose 5-phosphate + CO2 + NADPH [RHEA:10116]

Pathway: pentose phosphate pathway (carbohydrate degradation) in Eisenbergiella massiliensis.
